Gimap4
Organism: Mus musculus (translated from human by orthology)
Evidence: text mining, prediction, high-throughput screens or automatic expansion of pathway diagrams; not curated as such by hand
Identifier: Q99JY3
Protein name: GTPase IMAP family member 4

Text-mined or predicted regulation:
1. Transcription factors without a cited paper, each regulates transcription of Gimap4: Ctcf, Fos, Jun [ENCODE-distal]; Ets1 [ARACNe-GTEx, PAZAR, DoRothEA confidence D]; Gata2 [ARACNe-GTEx, ENCODE-distal, PAZAR, DoRothEA confidence D]; Spi1 [HOCOMOCO, PAZAR, DoRothEA confidence C]